DNA replication - Nannocystis punicea
KEGG pathway nann03030
Organism: Nannocystis punicea (Prokaryotes > Bacteria > Myxococcota > Nannocystis)
Derived from the reference map by orthology, which does not show that the pathway is active here.
Class: Genetic Information Processing > Replication and repair

Genes
  O0S08_48985: 3'-5' exonuclease [K02342; EC 2.7.7.7]
  dnaE (O0S08_08770): DNA polymerase III subunit alpha [K02337; EC 2.7.7.7]
  dnaB (O0S08_28435): replicative DNA helicase [K02314; EC 5.6.2.3]
  rnhA (O0S08_44740): ribonuclease HI [K03469; EC 3.1.26.4]
  polA (O0S08_15660): DNA polymerase I [K02335; EC 2.7.7.7]
  polA (O0S08_35980): DNA polymerase I [K02335; EC 2.7.7.7]
